# Toluene degradation - Methylobacterium phyllosphaerae
KEGG pathway mphy00623
Organism: Methylobacterium phyllosphaerae (Prokaryotes > Bacteria > Alphaproteobacteria > Methylobacterium)
Projected from a reference pathway through KEGG orthologs, so not all of it need apply to this organism.
Class: Metabolism > Xenobiotics biodegradation and metabolism

## Reactions
  3-Chloro-2-methyldienelactone => 3-Chloro-2-methylmaleylacetate. 3-Chloro-2-methyldienelactone + H2O <=> 3-Chloro-2-methylmaleylacetate (R09220, EC 3.1.1.45). Catalysed by carboxymethylenebutenolidase: MCBMB27_02176.
  2-Chloro-5-methyl-cis-dienelactone => 2-Chloro-5-methylmaleylacetate. 2-Chloro-5-methyl-cis-dienelactone + H2O <=> 2-Chloro-5-methylmaleylacetate (R09222, EC 3.1.1.45). Catalysed by carboxymethylenebutenolidase: MCBMB27_02176.
